L-phenylalanine biosynthesis in Tengunoibacter tsumagoiensis

Class: Amino-acid biosynthesis. Proteins placed by automatic annotation (unreviewed entries).

Sub-pathway: phenylpyruvate from prephenate
Step 1 of 1: prephenate dehydratase (EC 4.2.1.51). Genes: pheA (KTT_34570, A0A402A357)
  prephenate + H(+) = 3-phenylpyruvate + CO2 + H2O [RHEA:21648]
